Complex: Predicted complex ANO5-DNAJC22-TMC4
Organism: Homo sapiens
Complex Portal accession: CPX-19581

Components:
1. ANO5 (Anoctamin-5, UniProt Q75V66)
2. TMC4 (Voltage-gated chloride channel TMC4, UniProt Q7Z404)
3. DNAJC22 (DnaJ homolog subfamily C member 22, UniProt Q8N4W6)

hu.MAP: huMAP3_14788.1
Evidence: machine learning method evidence used in automatic assertion (ECO:0008004)